A KEGG organism pathway
Organism: Chryseobacterium balustinum (Prokaryotes > Bacteria > Bacteroidota > Chryseobacterium)
Genes are placed on KEGG's reference pathway by orthology. The organism may not use every step.

Reactions:
D-Glucose 1-phosphate => dTDP-glucose. dTTP + D-Glucose 1-phosphate <=> Diphosphate + dTDP-glucose (R02328, EC 2.7.7.24). Catalysed by glucose-1-phosphate thymidylyltransferase: EB354_17545, rfbA (EB354_18365).
dTDP-glucose => dTDP-4-oxo-6-deoxy-D-glucose. dTDP-glucose <=> dTDP-4-oxo-6-deoxy-D-glucose + H2O (R06513, EC 4.2.1.46). Catalysed by dTDP-glucose 4,6-dehydratase: rfbB (EB354_18360).

Compounds on the reference map, across all species:
D-Glucose 1-phosphate; dTDP-glucose; dTDP-4-amino-4,6-dideoxy-D-glucose; Acarbose; dTDP-4-oxo-6-deoxy-D-glucose; Validamycin A; 2-epi-5-epi-Valiolone; 2-epi-5-epi-Valiolone 7-phosphate; 5-epi-Valiolone 7-phosphate; 5-epi-Valiolone; 2-Keto-5-epi-valiolone; Valienone; Valienone 7-phosphate; Salbostatin; Cetoniacytone A; Validoxylamine A; alpha-D-Sedoheptulopyranose 7-phosphate; Acarbose 7IV-phosphate; 5-epi-Valiolol 7-phosphate; 1-epi-Valienol 7-phosphate; 1,7-Diphospho-1-epi-valienol; NDP-1-epi-valienol 7-phosphate; dTDP-acarviose-7-phosphate; 1-epi-Valienol 1-phosphate; NDP-1-epi-valienol; Salbostatin 6'-phosphate; Validamine 7-phosphate; Validone 7-phosphate; Validoxylamine A 7'-phosphate; 2-Amino-5-epi-valiolone; 2-Aminovalienone; Cetoniacytone B; Validamycin B; Valienol 1-phosphate; GDP-valienol; Valienol 7-phosphate

The pathway described above: Acarbose and validamycin biosynthesis - Chryseobacterium balustinum
KEGG pathway cbp00525
Class: Metabolism > Biosynthesis of other secondary metabolites

Related pathways:
Pentose phosphate pathway; Amino sugar and nucleotide sugar metabolism
